# Protein translocation > nucleus > nucleocytoplasmic transport > cargo receptor activities > transport karyopherin (TNPO3)

Organism: Musa acuminata
Source: MapMan bin assignment (PLAZA 5.0)

Genes assigned to this bin (2):
- Ma11_g14970
- Ma03_g19350

Identifier: 23.5.1.2.15
Parent bin: Protein translocation > nucleus > nucleocytoplasmic transport > cargo receptor activities
